Organism: Wenxinia saemankumensis. Proteins placed by automatic annotation (unreviewed entries).

Sub-pathway: S-methyl-5-thio-alpha-D-ribose 1-phosphate from S-methyl-5'-thioadenosine (phosphorylase route)
Step 1 of 1: S-methyl-5'-thioadenosine phosphorylase (EC 2.4.2.28). Genes: mtnP (SAMN05444417_2965, A0A1M6GW93)
  S-methyl-5'-thioadenosine + phosphate = 5-(methylsulfanyl)-alpha-D-ribose 1-phosphate + adenine [RHEA:11852]

Pathway: L-methionine biosynthesis via salvage pathway (amino-acid biosynthesis) in Wenxinia saemankumensis.
